One subsystem of Path2Models BMID000000142014, a genome-scale metabolic model of Caldicellulosiruptor obsidiansis (strain ATCC BAA-2073 / strain OB47): 22 reactions and 31 genes.
The model assigns no subsystems; reactions are grouped by the KEGG pathway of their KEGG reaction, so a group may be only a fragment of its pathway. Arrows are two-way because the pipeline did not curate directions.

- H2O + cis-aconitate(3-) <-> isocitrate(3-) in the intracellular. isocitrate hydro-lyase (cis-aconitate-forming) (EC 4.2.1.3), encoded by COB47_0469. KEGG R01900.
- NAD(+) + isocitrate(3-) <-> NADH(2-) + CO(2) + 2-oxoglutarate in the intracellular. Isocitrate:NAD+ oxidoreductase (decarboxylating) (EC 1.1.1.286, 1.1.1.41), encoded by COB47_0470. KEGG R00709.
- 2 H(+) + CO(2) + 2 reduced ferredoxin + succinyl-CoA(5-) <-> CoA + 2 oxidized ferredoxin + 2-oxoglutarate in the intracellular. 2-oxoglutarate:ferredoxin oxidoreductase (decarboxylating) (EC 1.2.7.3), encoded by COB47_1427 or COB47_1428 or COB47_1429 or COB47_1430 or COB47_0652. KEGG R01197.
- 2 H(+) + 2-oxoglutarate + Thiamine diphosphate <-> CO(2) + 3-Carboxy-1-hydroxypropyl-ThPP in the intracellular. R00621 (EC 1.2.4.2), encoded by COB47_0652 or COB47_1427 or COB47_1428 or COB47_1429 or COB47_1430. KEGG R00621.
- [Dihydrolipoyllysine-residue succinyltransferase] S-succinyldihydrolipoyllysine + Thiamine diphosphate <-> 3-Carboxy-1-hydroxypropyl-ThPP + Enzyme N6-(lipoyl)lysine in the intracellular. R03316 (EC 1.2.4.2), encoded by COB47_0652 or COB47_1427 or COB47_1428 or COB47_1429 or COB47_1430. KEGG R03316.
- H(+) + NADH(2-) + Enzyme N6-(lipoyl)lysine <-> dihydrolipoylprotein + NAD(+) in the intracellular. enzyme N6-(dihydrolipoyl)lysine:NAD+ oxidoreductase (EC 1.8.1.4), encoded by COB47_0652 or COB47_1427 or COB47_1428 or COB47_1429 or COB47_1430 or COB47_0653 or COB47_0651 or COB47_0807 or COB47_0808 or COB47_0809 or COB47_0810 or COB47_0875 or COB47_0876. KEGG R07618.
- dihydrolipoylprotein + acetyl-CoA(4-) <-> CoA + [Dihydrolipoyllysine-residue acetyltransferase] S-acetyldihydrolipoyllysine in the intracellular. acetyl-CoA:enzyme N6-(dihydrolipoyl)lysine S-acetyltransferase (EC 2.3.1.12), encoded by COB47_0651 or COB47_0652 or COB47_0807 or COB47_0808 or COB47_0809 or COB47_0810 or COB47_0875 or COB47_0876. KEGG R02569.
- H(+) + [Dihydrolipoyllysine-residue acetyltransferase] S-acetyldihydrolipoyllysine + Thiamine diphosphate <-> 2-Hydroxyethyl-ThPP + Enzyme N6-(lipoyl)lysine in the intracellular. R03270 (EC 1.2.4.1), encoded by COB47_0651 or COB47_0652 or COB47_0807 or COB47_0808 or COB47_0809 or COB47_0810 or COB47_0875 or COB47_0876. KEGG R03270.
- H(+) + H(+) + pyruvate + Thiamine diphosphate <-> CO(2) + 2-Hydroxyethyl-ThPP in the intracellular. pyruvate:thiamin diphosphate acetaldehydetransferase (decarboxylating) (EC 1.2.4.1, 2.2.1.6, 4.1.1.1), encoded by COB47_0452 or COB47_0453 or COB47_0622 or COB47_0651 or COB47_0652 or COB47_0807 or COB47_0808 or COB47_0809 or COB47_0810 or COB47_0875 or COB47_0876. KEGG R00014.
- H(+) + oxaloacetate + GTP <-> CO(2) + GDP(2-) + phosphoenolpyruvate in the intracellular. GTP:oxaloacetate carboxy-lyase (adding GTP;phosphoenolpyruvate-forming) (EC 4.1.1.32), encoded by COB47_0351 or MetaCyc_GH1S_352_MONOMER. KEGG R00431.
- H(+) + CO(2) + phosphoenolpyruvate + IDP <-> ITP(3-) + oxaloacetate in the intracellular. ITP:oxaloacetate carboxy-lyase (adding ITP; phosphoenolpyruvate-forming) (EC 4.1.1.32, 4.1.1.49), encoded by COB47_0351. KEGG R00726.
- CO(2) + ADP + phosphoenolpyruvate <-> ATP + oxaloacetate in the intracellular. ATP:oxaloacetate carboxy-lyase (transphosphorylating;phosphoenolpyruvate-forming) (EC 4.1.1.49), encoded by COB47_0351. KEGG R00341.
- pyruvate + ATP + bicarbonate <-> H(+) + oxaloacetate + ADP + phosphate in the intracellular. Pyruvate:carbon-dioxide ligase (ADP-forming) (EC 6.4.1.1), encoded by COB47_1238 or MetaCyc_GH1S_2120_MONOMER. KEGG R00344.
- H(+) + NADH(2-) + oxaloacetate <-> NAD(+) + (S)-malate in the intracellular. (S)-malate:NAD+ oxidoreductase (EC 1.1.1.299, 1.1.1.37, 1.1.1.38), encoded by MetaCyc_GH1S_1765_MONOMER. KEGG R00342.
- H2O + fumarate(2-) <-> (S)-malate in the intracellular. (S)-malate hydro-lyase (fumarate-forming) (EC 4.2.1.2), encoded by COB47_0460 or COB47_2312 or MetaCyc_GH1S_2370_MONOMER. KEGG R01082.
- H2O + acetyl-CoA(4-) + oxaloacetate <-> H(+) + CoA + citrate in the intracellular. acetyl-CoA:oxaloacetate C-acetyltransferase (thioester-hydrolysing) (EC 2.3.3.1, 2.3.3.3, 4.1.3.7), no gene assigned. KEGG R00351.
- H2O + cis-aconitate(3-) <-> citrate in the intracellular. citrate hydro-lyase (cis-aconitate-forming) (EC 4.2.1.3, 4.2.1.4), encoded by COB47_0469 or MetaCyc_GH1S_477_MONOMER. KEGG R01325.
- H(+) + CO(2) + reduced ferredoxin + acetyl-CoA(4-) <-> CoA + oxidized ferredoxin + pyruvate in the intracellular. pyruvate:ferredoxin 2-oxidoreductase (CoA-acetylating) (EC 1.2.7.-, 1.2.7.1), encoded by COB47_0807 or COB47_0808 or COB47_0809 or COB47_0810 or COB47_0875 or COB47_0876 or COB47_0651 or COB47_0652 or MetaCyc_GH1S_824_MONOMER or MetaCyc_GH1S_825_MONOMER or MetaCyc_GH1S_894_MONOMER. KEGG R01196.
- H(+) + oxalatosuccinate(3-) <-> CO(2) + 2-oxoglutarate in the intracellular. oxalosuccinate carboxy-lyase (2-oxoglutarate-forming) (EC 1.1.1.41, 1.1.1.42, 4.1.1.-), encoded by COB47_0470. KEGG R00268.
- dihydrolipoylprotein + succinyl-CoA(5-) <-> CoA + [Dihydrolipoyllysine-residue succinyltransferase] S-succinyldihydrolipoyllysine in the intracellular. succinyl-CoA:enzyme N6-(dihydrolipoyl)lysine S-succinyltransferase (EC 2.3.1.61), encoded by COB47_0652 or COB47_1427 or COB47_1428 or COB47_1429 or COB47_1430. KEGG R02570.
- H(+) + oxalatosuccinate(3-) + NADPH <-> NADP(+) + isocitrate(3-) in the intracellular. Isocitrate:NADP+ oxidoreductase (EC 1.1.1.42), encoded by COB47_0470. KEGG R01899.
- succinate(2-) + Ubiquinone <-> Ubiquinol + fumarate(2-) in the intracellular. Succinate:ubiquinone oxidoreductase (EC 1.3.5.1), encoded by COB47_1860. KEGG R02164.

Subsystem: Citrate cycle (TCA cycle)